A KEGG organism pathway
Organism: Embiotoca jacksoni (black perch) (Eukaryotes > Animals > Fishes > other Teleostei)
Projected from a reference pathway through KEGG orthologs, so not all of it need apply to this organism.

[Genes]
  mcm5 (138198180): (RefSeq) DNA replication licensing factor MCM5 [K02209; EC 5.6.2.3]
  mcm7 (138211628): (RefSeq) DNA replication licensing factor MCM7 isoform X1 [K02210; EC 5.6.2.3]
  mcm4 (138203029): (RefSeq) DNA replication licensing factor MCM4 [K02212; EC 5.6.2.3]
  pola1 (138199485): (RefSeq) DNA polymerase alpha catalytic subunit isoform X1 [K02320; EC 2.7.7.7]
  pola2 (138211519): DNA polymerase alpha subunit B [K02321]
  pole (138191981): (RefSeq) DNA polymerase epsilon catalytic subunit A [K02324; EC 2.7.7.7]
  pole2 (138199680): (RefSeq) DNA polymerase epsilon subunit 2 [K02325; EC 2.7.7.7]
  pole3 (138213870): (RefSeq) DNA polymerase epsilon subunit 3 [K02326; EC 2.7.7.7]
  pold1 (138198126): (RefSeq) DNA polymerase delta catalytic subunit [K02327; EC 2.7.7.7]
  pold2 (138215722): DNA polymerase delta subunit 2 [K02328]
  mcm2 (138200057): (RefSeq) DNA replication licensing factor MCM2 [K02540; EC 5.6.2.3]
  mcm3 (138203727): (RefSeq) DNA replication licensing factor MCM3 [K02541; EC 5.6.2.3]
  mcm6 (138207292): (RefSeq) DNA replication licensing factor MCM6 [K02542; EC 5.6.2.3]
  prim1 (138192966): (RefSeq) DNA primase small subunit [K02684; EC 2.7.7.102]
  prim2 (138195010): DNA primase large subunit [K02685]
  ssbp1 (138192460): single-strand DNA-binding protein [K03111]
  rnaseh1 (138215347): (RefSeq) ribonuclease H1 [K03469; EC 3.1.26.4]
  pold3 (138214103): DNA polymerase delta subunit 3 [K03504]
  pold4 (138209499): DNA polymerase delta subunit 4 [K03505]
  pole4 (138198789): (RefSeq) DNA polymerase epsilon subunit 4 [K03506; EC 2.7.7.7]
  138192237: flap endonuclease-1 [K04799; EC 3.1.-.-]
  fen1 (138199403): flap endonuclease-1 [K04799; EC 3.1.-.-]
  pcna (138215734): proliferating cell nuclear antigen [K04802]
  138196311: replication factor A1 [K07466]
  rpa1 (138205296): replication factor A1 [K07466]
  rpa2 (138193937): replication factor A2 [K10739]
  138214759: replication factor A2 [K10739]
  rpa3 (138214452): replication factor A3 [K10740]
  dna2 (138213393): (RefSeq) DNA replication ATP-dependent helicase\/nuclease DNA2 [K10742; EC 5.6.2.3, 3.1.-.-]
  rnaseh2a (138209472): (RefSeq) ribonuclease H2 subunit A isoform X1 [K10743; EC 3.1.26.4]
  rnaseh2b (138201065): ribonuclease H2 subunit B [K10744]
  rnaseh2c (138211402): ribonuclease H2 subunit C [K10745]
  lig1 (138215667): (RefSeq) DNA ligase 1 [K10747; EC 6.5.1.1, 6.5.1.6, 6.5.1.7]
  rfc1 (138208721): replication factor C subunit 1 [K10754]
  rfc4 (138199117): replication factor C subunit 2/4 [K10755]
  rfc2 (138215576): replication factor C subunit 2/4 [K10755]
  rfc3 (138196327): replication factor C subunit 3/5 [K10756]
  rfc5 (138215990): replication factor C subunit 3/5 [K10756]

The pathway described above: DNA replication - Embiotoca jacksoni (black perch)
KEGG pathway eja03030
Class: Genetic Information Processing > Replication and repair
